A KEGG organism pathway
Organism: Vicia villosa (hairy vetch) (Eukaryotes > Plants > Eudicots > Pea family)
Projected from a reference pathway through KEGG orthologs, so not all of it need apply to this organism.

Genes:
131598837: tubulin alpha-1 chain-like [K07374]
131603388: tubulin alpha-5 chain [K07374]
131609933: tubulin alpha-5 chain-like isoform X1 [K07374]
131638610: tubulin alpha-1 chain [K07374]
131638636: tubulin alpha-1 chain-like [K07374]
131643399: tubulin alpha chain [K07374]
131643400: tubulin alpha chain-like [K07374]
131660138: tubulin alpha-1 chain [K07374]
131601347: tubulin beta-1 chain [K07375]
131601353: tubulin beta-1 chain [K07375]
131601378: tubulin beta-2 chain-like [K07375]
131601379: tubulin beta-2 chain-like [K07375]
131601382: tubulin beta-2 chain-like [K07375]
131601383: tubulin beta-2 chain [K07375]
131603084: tubulin beta chain-like [K07375]
131603631: tubulin beta-1 chain [K07375]
131603958: tubulin beta chain-like isoform X1 [K07375]
131609999: tubulin beta-3 chain [K07375]
131622216: tubulin beta-3 chain [K07375]
131622439: tubulin beta chain [K07375]
131635198: tubulin beta-1 chain [K07375]
131643562: tubulin beta-1 chain [K07375]
131660260: tubulin beta chain [K07375]
131660270: tubulin beta chain [K07375]
131640696: actin-11 [K10355]
131644748: actin-like [K10355]
131652676: actin-97 [K10355]
131610677: myosin-11-like [K10357]
131622328: myosin-6-like [K10357]
131644162: myosin-9-like [K10357]
131644486: myosin-9-like isoform X1 [K10357]
131644511: myosin-6-like [K10357]
131660747: myosin-15-like isoform X1 [K10357]
131610580: F-actin-capping protein subunit alpha [K10364]
131610733: tubulin gamma-1 chain [K10389]
131594301: kinesin-like protein KIN-13B isoform X1 [K10393]
131595207: kinesin-like protein KIN-13A [K10393]
131631442: kinesin-like protein KIN-13A [K10393]
131638398: kinesin-like protein KIN-13B isoform X1 [K10393]
131654127: kinesin-like protein KIN-13B [K10393]
131610954: kinesin-like protein KIN-5C [K10398]
131619668: kinesin-like protein KIN-5B [K10398]
131620773: kinesin-like protein KIN-5C [K10398]
131621436: kinesin-like protein KIN-5D [K10398]
131633366: kinesin-like protein KIN-5C [K10398]
131638063: kinesin-like protein KIN-5B [K10398]
131644299: kinesin-like protein KIN-10A [K10398]
131644313: kinesin-like protein KIN-10A [K10398]
131653871: kinesin-like protein KIN-5D [K10398]
131602620: kinesin-like protein KIN-12D [K10400]
131661554: kinesin-like protein KIN-12B [K10400]
131638132: kinesin-like protein KIN-14I [K10406]
131650243: kinesin-like protein KIN-14R isoform X1 [K10406]
131595938: uncharacterized protein LOC131595938 [K10418]
131602930: uncharacterized protein LOC131602930 [K10418]
131636283: uncharacterized protein LOC131636283 [K10418]
131648010: dynein light chain 1, cytoplasmic-like [K10418]
131654141: uncharacterized protein LOC131654141 [K10418]
131594376: kinesin-like protein NACK1 [K11498]
131594384: kinesin-like protein NACK1 [K11498]
131596462: kinesin-like protein KIN-7N [K11498]
131596464: kinesin-like protein KIN-7N isoform X1 [K11498]
131602093: kinesin-like protein KIN-7D, mitochondrial [K11498]
131610195: kinesin-like protein KIN-7K, chloroplastic isoform X1 [K11498]
131621309: kinesin-like protein KIN-7O [K11498]
131628211: kinesin-like protein KIN-7O [K11498]
131629991: kinesin-like protein KIN-7D, mitochondrial [K11498]
131630027: kinesin-like protein KIN-7B [K11498]
131640602: kinesin-like protein KIN-7G [K11498]
131652041: kinesin-like protein KIN-7F [K11498]
131660239: kinesin-like protein KIN-7F [K11498]
131660429: kinesin-like protein KIN-7D, mitochondrial [K11498]

Name of this pathway: Motor proteins - Vicia villosa (hairy vetch)
KEGG pathway vvo04814
Class: Cellular Processes > Cell motility
